Organism: Cardamine hirsuta
Source: MapMan bin assignment (PLAZA 5.0)

Genes assigned to this bin (3):
- CARHR035660
- CARHR084420
- CARHR209820

MapMan bin: Vesicle trafficking > post-Golgi trafficking > vesicle tethering > RAB-GTPase activities > C-class RAB GTPase
Identifier: 22.3.4.1.3
Parent bin: Vesicle trafficking > post-Golgi trafficking > vesicle tethering > RAB-GTPase activities
